Pentose phosphate pathway in Baekduia soli

Class: Carbohydrate degradation. Proteins placed by automatic annotation (unreviewed entries).

Sub-pathway: D-glyceraldehyde 3-phosphate and beta-D-fructose 6-phosphate from D-ribose 5-phosphate and D-xylulose 5-phosphate (non-oxidative stage)
Step 2 of 3: transaldolase (EC 2.2.1.2). Genes: tal (FSW04_07190, A0A5B8U2W6)
  D-sedoheptulose 7-phosphate + D-glyceraldehyde 3-phosphate = D-erythrose 4-phosphate + beta-D-fructose 6-phosphate [RHEA:17053]

Sub-pathway: D-ribulose 5-phosphate from D-glucose 6-phosphate (oxidative stage)
Step 1 of 3: glucose-6-phosphate dehydrogenase (NADP(+)) (EC 1.1.1.49); glucose-6-phosphate dehydrogenase [NAD(P)(+)] (EC 1.1.1.363). Genes: zwf (FSW04_08775, A0A5B8U456), zwf (FSW04_10880, A0A5B8U4L2), zwf (FSW04_24955, A0A5B8UCD6)
  D-glucose 6-phosphate + NADP(+) = 6-phospho-D-glucono-1,5-lactone + NADPH + H(+) [RHEA:15841]
Step 2 of 3: 6-phosphogluconolactonase (EC 3.1.1.31). Genes: pgl (FSW04_08760, A0A5B8U437)
  6-phospho-D-glucono-1,5-lactone + H2O = 6-phospho-D-gluconate + H(+) [RHEA:12556]
Step 3 of 3: phosphogluconate dehydrogenase (NADP(+)-dependent, decarboxylating) (EC 1.1.1.44). Genes: gndA (FSW04_00065, A0A5B8TZG4)
  6-phospho-D-gluconate + NADP(+) = D-ribulose 5-phosphate + CO2 + NADPH [RHEA:10116]
